L-threonine biosynthesis in Moellerella wisconsensis ATCC 35017

Class: Amino-acid biosynthesis. Proteins placed by automatic annotation (unreviewed entries).

Sub-pathway: L-threonine from L-aspartate
Step 1 of 5: aspartate kinase (EC 2.7.2.4). Genes: M992_0873 (A0A0N0IB47)
  L-aspartate + ATP = 4-phospho-L-aspartate + ADP [RHEA:23776]
Step 1 of 5: aspartate kinase (EC 2.7.2.4); homoserine dehydrogenase (EC 1.1.1.3). Genes: M992_0518 (A0A0N0IBU4), M992_1035 (A0A0N0ZBP4)
  L-aspartate + ATP = 4-phospho-L-aspartate + ADP [RHEA:23776]
  L-homoserine + NAD(+) = L-aspartate 4-semialdehyde + NADH + H(+) [RHEA:15757]
  L-homoserine + NADP(+) = L-aspartate 4-semialdehyde + NADPH + H(+) [RHEA:15761]
Step 2 of 5: aspartate-semialdehyde dehydrogenase (EC 1.2.1.11). Genes: asd (M992_0610, A0A0N0IBM3)
  L-aspartate 4-semialdehyde + phosphate + NADP(+) = 4-phospho-L-aspartate + NADPH + H(+) [RHEA:24284]
Step 4 of 5: homoserine kinase (EC 2.7.1.39). Genes: thrB (M992_1036, A0A0N0Z8I9)
  L-homoserine + ATP = O-phospho-L-homoserine + ADP + H(+) [RHEA:13985]
Step 5 of 5: threonine synthase (EC 4.2.3.1). Genes: M992_1037 (A0A0N0Z9C9)
  O-phospho-L-homoserine + H2O = L-threonine + phosphate [RHEA:10840]
